Protoporphyrin-IX biosynthesis in Allonocardiopsis opalescens

Class: Porphyrin-containing compound metabolism. Proteins placed by automatic annotation (unreviewed entries).

Sub-pathway: 5-aminolevulinate from L-glutamyl-tRNA(Glu)
Step 1 of 2: glutamyl-tRNA reductase (EC 1.2.1.70). Genes: hemA (CLV72_103488, A0A2T0Q7W5)
  (S)-4-amino-5-oxopentanoate + tRNA(Glu) + NADP(+) = L-glutamyl-tRNA(Glu) + NADPH + H(+) [RHEA:12344]
Step 2 of 2: glutamate-1-semialdehyde 2,1-aminomutase (EC 5.4.3.8). Genes: hemL (CLV72_103502, A0A2T0Q7U1)
  (S)-4-amino-5-oxopentanoate = 5-aminolevulinate [RHEA:14265]

Sub-pathway: coproporphyrinogen-III from 5-aminolevulinate
Step 1 of 4: porphobilinogen synthase (EC 4.2.1.24). Genes: CLV72_103491 (A0A2T0Q7U0)
  2 5-aminolevulinate = porphobilinogen + 2 H2O + H(+) [RHEA:24064]
Step 4 of 4: uroporphyrinogen decarboxylase (EC 4.1.1.37). Genes: hemE (CLV72_110145, A0A2T0PU04)
  uroporphyrinogen III + 4 H(+) = coproporphyrinogen III + 4 CO2 [RHEA:19865]
